72557.38 (emmamglass/ProbioticsAndWomensHealth): Valine, leucine and isoleucine biosynthesis
Organism: Achromobacter ruhlandii
18 reactions and 25 genes.
The model file names no subsystems; reactions are grouped by the subsystem or pathway that their identifiers have in BiGG, VMH, KEGG or MetaCyc, so a group may be only a fragment of its pathway.
Identifiers like adt:APT56_22235 are KEGG genes, often of other species, which seem to stand in for this genome's matching genes.

reaction | equation | compartment | EC | gene rule | PMID
(S)-2-acetolactate pyruvate-lyase (carboxylating) | 2 Pyruvate + H+ => CO2 + (2S)-2-hydroxy-2-methyl-3-oxobutanoate | cytosol | 2.2.1.6, 4.1.3.18 | adt:APT56_22235 or adt:APT56_22140 or adt:APT56_15585 or adt:APT56_04405 or adt:APT56_05875 or axx:ERS451415_00065 or axo:NH44784_007511 or rub:GBA63_11955 or adt:APT56_09935 | -
(R)-2,3-Dihydroxy-3-methylbutanoate:NADP+ oxidoreductase (isomerizing) | NADPH + H+ + (2S)-2-hydroxy-2-methyl-3-oxobutanoate <=> NADP + (2R)-2,3-dihydroxy-3-methylbutanoate | cytosol | 1.1.1.86 | axo:NH44784_007501 | -
(R)-2,3-Dihydroxy-3-methylbutanoate hydro-lyase | (2R)-2,3-dihydroxy-3-methylbutanoate => 3-Methyl-2-oxobutanoate + H2O | cytosol | 4.2.1.9 | adt:APT56_25890 or adt:APT56_11100 or adt:APT56_04215 | -
2-Isopropylmalate Synthase | H2O + Acetyl-CoA + 3-Methyl-2-oxobutanoate => CoA + H+ + 2-Isopropylmalate | cytosol | 2.3.3.13, 4.1.3.12 | adt:APT56_00955 or adt:APT56_25900 or csci:HDCHBGLK_03218 or sto:STK_13010 | -
Isopropylmalate Isomerase | 2-Isopropylmalate <=> H2O + 2-Isopropylmaleate | cytosol | 4.2.1.33 | adt:APT56_09785 or adt:APT56_27105 or adt:APT56_09780 or adt:APT56_27100 | -
Isopropylmalate Isomerase | 3-Isopropylmalate <=> 2-Isopropylmaleate + H2O | cytosol | 4.2.1.33 | adt:APT56_09785 or adt:APT56_27105 or adt:APT56_09780 or adt:APT56_27100 | -
Valine--Pyruvate Aminotransferase | Pyruvate + L-Valine <=> L-Alanine + 3-Methyl-2-oxobutanoate | cytosol | 2.6.1.66 | nei:BG910_00260 or lhk:LHK_02491 | -
(S)-2-Acetolactate methylmutase | (2S)-2-hydroxy-2-methyl-3-oxobutanoate <=> 2-Oxo-3-hydroxyisovalerate | cytosol | 1.1.1.86, 5.4.99.3 | axo:NH44784_007501 | -
(R)-2,3-Dihydroxy-3-methylbutanoate:NADP+ oxidoreductase | NADP + 2,3-Dihydroxy-isovalerate <=> NADPH + H+ + 2-Oxo-3-hydroxyisovalerate | cytosol | 1.1.1.86 | axo:NH44784_007501 | -
Dihydroxy-Acid Dehydratase | 2,3-Dihydroxy-3-methylvalerate => 3MOP + H2O | cytosol | 4.2.1.9 | adt:APT56_25890 or adt:APT56_11100 or adt:APT56_04215 | -
L-Isoleucine:NAD+ oxidoreductase(deaminating) | L-Isoleucine + H2O + NAD <=> 3MOP + NADH + NH3 + H+ | cytosol | 1.4.1.9 | ase:ACPL_4325 | -
(2R,3S)-3-isopropylmalate:NAD+ oxidoreductase | 3-Isopropylmalate + NAD <=> 2-isopropyl-3-oxosuccinate + NADH + H+ | cytosol | 1.1.1.85 | adt:APT56_09790 | -
(R)-2-Methylmalate Hydro-Lyase | D-Citramalate <=> H2O + Citraconate | cytosol | 4.2.1.35 | adt:APT56_09785 or adt:APT56_27105 or adt:APT56_09780 or adt:APT56_27100 | -
2-methylmaleate hydratase | Citraconate + H2O <=> D-erythro-3-Methylmalate | cytosol | - | adt:APT56_09785 or adt:APT56_27105 or adt:APT56_09780 or adt:APT56_27100 | -
(2R,3S)-3-methylmalate:NAD+ oxidoreductase | D-erythro-3-Methylmalate + NAD => NADH + CO2 + 2-Oxobutyrate | cytosol | 1.1.1.85 | adt:APT56_09790 | -
Acetolactate Synthase | Pyruvate + H+ + 2-Oxobutyrate <=> CO2 + 2-Aceto-2-hydroxybutanoate | cytosol | 2.2.1.6 | adt:APT56_22235 or adt:APT56_22140 or adt:APT56_15585 or adt:APT56_04405 or adt:APT56_05875 or axx:ERS451415_00065 or axo:NH44784_007511 or rub:GBA63_11955 or adt:APT56_09935 | -
(S)-2-Aceto-2-hydroxybutanoate:NADP+ oxidoreductase (isomerizing) | 2-Aceto-2-hydroxybutanoate <=> (R)-3-Hydroxy-3-methyl-2-oxopentanoate | cytosol | 1.1.1.86, 5.4.99.3 | axo:NH44784_007501 | -
(R)-2,3-Dihydroxy-3-methylpentanoate:NADP+ oxidoreductase | NADP + 2,3-Dihydroxy-3-methylvalerate <=> NADPH + H+ + (R)-3-Hydroxy-3-methyl-2-oxopentanoate | cytosol | 1.1.1.86 | axo:NH44784_007501 | -